One carbon pool by folate - Fidelibacter multiformis
KEGG pathway fml00670
Organism: Fidelibacter multiformis (Prokaryotes > Bacteria > Fidelibacterota > Fidelibacter)
The steps and any description are KEGG's general ones. This genome's genes are matched to them by orthology.
Only part of this genome's gene assignments is listed here.
Class: Metabolism > Metabolism of cofactors and vitamins

## Methionine degradation (module M00035, partly present)
1. L-Methionine => S-Adenosyl-L-methionine. Orthophosphate + Diphosphate + S-Adenosyl-L-methionine <=> ATP + L-Methionine + H2O (R00177, EC 2.5.1.6). Catalysed by S-adenosylmethionine synthetase: metK (FMIA91_03570).
2. S-Adenosyl-L-methionine => S-Adenosyl-L-homocysteine. Reaction R04858.
3. S-Adenosyl-L-homocysteine => L-Homocysteine. S-Adenosyl-L-homocysteine + H2O <=> Adenosine + L-Homocysteine (R00192, EC 3.13.2.1). Catalysed by adenosylhomocysteinase: ahcY_1 (FMIA91_18200), ahcY_2 (FMIA91_21170).
4. L-Serine + L-Homocysteine => L-Cystathionine. Reaction R01290.

## Further reactions
* 5,10-Methylenetetrahydrofolate <=> 5,10-Methenyltetrahydrofolate. 5,10-Methylenetetrahydrofolate + NADP+ <=> 5,10-Methenyltetrahydrofolate + NADPH (R01220, EC 1.5.1.5). Catalysed by methylenetetrahydrofolate dehydrogenase (NADP+) / methenyltetrahydrofolate cyclohydrolase: folD (FMIA91_10270).
* 5,10-Methenyltetrahydrofolate <=> 10-Formyltetrahydrofolate. 5,10-Methenyltetrahydrofolate + H2O <=> 10-Formyltetrahydrofolate + H+ (R01655, EC 3.5.4.9). Catalysed by methylenetetrahydrofolate dehydrogenase (NADP+) / methenyltetrahydrofolate cyclohydrolase: folD.
* 5-Methyltetrahydrofolate <=> Tetrahydrofolate. 5-Methyltetrahydrofolate + L-Homocysteine <=> Tetrahydrofolate + L-Methionine (R00946, EC 2.1.1.13). Catalysed by 5-methyltetrahydrofolate--homocysteine methyltransferase: metH (FMIA91_06140).
* Tetrahydrofolate <=> 5,10-Methylenetetrahydrofolate. [Protein]-S8-aminomethyldihydrolipoyllysine + Tetrahydrofolate <=> Dihydrolipoylprotein + 5,10-Methylenetetrahydrofolate + Ammonia (R04125, EC 2.1.2.10). Catalysed by glycine cleavage system T protein (aminomethyltransferase): gcvT (FMIA91_12410).
* 5,10-Methylenetetrahydrofolate <=> Tetrahydrofolate. 5,10-Methylenetetrahydrofolate + dUMP + NADPH + H+ <=> Tetrahydrofolate + dTMP + NADP+ (R06613, EC 2.1.1.148). Catalysed by thymidylate synthase (FAD): thyX (FMIA91_02210).
* 5,10-Methenyltetrahydrofolate => Folinic acid. Folinic acid <=> 5,10-Methenyltetrahydrofolate + H2O (R02300, EC 2.1.2.10). Catalysed by glycine cleavage system T protein (aminomethyltransferase): gcvT.
* 5,10-Methenyltetrahydrofolate => Tetrahydrofolate. 5'-Phosphoribosylglycinamide + 5,10-Methenyltetrahydrofolate + H2O <=> 5'-Phosphoribosyl-N-formylglycinamide + Tetrahydrofolate (R04326, EC 2.1.2.2). Catalysed by phosphoribosylglycinamide formyltransferase 1: purN (FMIA91_14860).
* 10-Formyltetrahydrofolate <=> Tetrahydrofolate. 10-Formyltetrahydrofolate + 5'-Phosphoribosylglycinamide <=> Tetrahydrofolate + 5'-Phosphoribosyl-N-formylglycinamide (R04325, EC 2.1.2.2). Catalysed by phosphoribosylglycinamide formyltransferase 1: purN.
* 10-Formyltetrahydrofolate <=> Tetrahydrofolate. 10-Formyltetrahydrofolate + 1-(5'-Phosphoribosyl)-5-amino-4-imidazolecarboxamide <=> Tetrahydrofolate + 1-(5'-Phosphoribosyl)-5-formamido-4-imidazolecarboxamide (R04560, EC 2.1.2.3). Catalysed by phosphoribosylaminoimidazolecarboxamide formyltransferase / IMP cyclohydrolase: purH (FMIA91_14900).

## Other genes on the map
* gcvPA (FMIA91_20790): glycine cleavage system P protein (glycine dehydrogenase) subunit 1 [K00282; EC 1.4.4.2]
* lpdA (FMIA91_10980): dihydrolipoyl dehydrogenase [K00382; EC 1.8.1.4]
* gcvH (FMIA91_20780): glycine cleavage system H protein [K02437]
